Chlorophyll a biosynthesis I

Organism: Galdieria sulphuraria
Source: Plant Reactome R-GSU-1119412

Inferred computationally, by protein orthology, from the curated rice pathway; names of forms and residue numbers follow that pathway's proteins.

Part of: Cofactor biosyntheses

Steps:

(1) chlorophyllide a+phytyl-PP->chlorophyll a+diphosphate
chlorophyllide a + phytyl-PP → chlorophyll a + PPi
Compartment: plastid stroma
Catalyst: Gasu_27160, chlorophyll synthetase activity (EC 2.5.1.62)
Where:
  phytyl-PP = (E)-3,7,11,15-tetramethylhexadec-2-en-1-yl diphosphate

Genes (1): Gasu_27160